Teichoic acid biosynthesis in Ureibacillus yapensis

Class: Cell wall biogenesis. Proteins placed by automatic annotation (unreviewed entries).

Member: N-acetylglucosaminyldiphosphoundecaprenol N-acetyl-beta-D-mannosaminyltransferase (EC 2.4.1.187). Genes: D1B33_03775 (A0A396SEN6)
  UDP-N-acetyl-alpha-D-mannosamine + N-acetyl-alpha-D-glucosaminyl-di-trans,octa-cis-undecaprenyl diphosphate = N-acetyl-beta-D-mannosaminyl-(1->4)-N-acetyl-alpha-D-glucosaminyl di-trans,octa-cis-undecaprenyl diphosphate + UDP + H(+) [RHEA:16053]
